# Propanoate metabolism - Aeromonas hydrophila MX16A
KEGG pathway aaj00640
Organism: Aeromonas hydrophila MX16A (Prokaryotes > Bacteria > other Gammaproteobacteria > Aeromonas)
Projected from a reference pathway through KEGG orthologs, so not all of it need apply to this organism.
Class: Metabolism > Carbohydrate metabolism

## Reactions
* Propenoyl-CoA <=> 3-Hydroxypropionyl-CoA. 3-Hydroxypropionyl-CoA <=> Propenoyl-CoA + H2O (R03045, EC 4.2.1.17). Catalysed by 3-hydroxyacyl-CoA dehydrogenase / enoyl-CoA hydratase / 3-hydroxybutyryl-CoA epimerase: BOQ57_11865; 3-hydroxyacyl-CoA dehydrogenase / enoyl-CoA hydratase / 3-hydroxybutyryl-CoA epimerase / enoyl-CoA isomerase: BOQ57_00555.
* 3-Oxopropanoate => Acetyl-CoA. 3-Oxopropanoate + CoA + NAD+ <=> Acetyl-CoA + CO2 + NADH + H+ (R00705, EC 1.2.1.18, 1.2.1.27). Catalysed by malonate-semialdehyde dehydrogenase (acetylating) / methylmalonate-semialdehyde dehydrogenase: BOQ57_01115, BOQ57_12315.
* 3-Oxopropanoate => Acetyl-CoA. 3-Oxopropanoate + CoA + NADP+ <=> Acetyl-CoA + CO2 + NADPH + H+ (R00706, EC 1.2.1.18). Catalysed by malonate-semialdehyde dehydrogenase (acetylating) / methylmalonate-semialdehyde dehydrogenase: BOQ57_01115, BOQ57_12315.
* Oxaloacetate + Propanoyl-CoA <=> 2-Methylcitrate. 2-Methylcitrate + CoA <=> Propanoyl-CoA + Oxaloacetate + H2O (R00931, EC 2.3.3.5). Catalysed by 2-methylcitrate synthase: BOQ57_10985.
* 2-Methylcitrate => (Z)-But-2-ene-1,2,3-tricarboxylate. 2-Methylcitrate <=> (Z)-But-2-ene-1,2,3-tricarboxylate + H2O (R04424, EC 4.2.1.79). Catalysed by 2-methylcitrate dehydratase: BOQ57_10980.
* (Z)-But-2-ene-1,2,3-tricarboxylate <=> (2S,3R)-3-Hydroxybutane-1,2,3-tricarboxylate. (2S,3R)-3-Hydroxybutane-1,2,3-tricarboxylate <=> (Z)-But-2-ene-1,2,3-tricarboxylate + H2O (R04425, EC 4.2.1.99). Catalysed by aconitate hydratase 2 / 2-methylisocitrate dehydratase: BOQ57_20125.
* (2S,3R)-3-Hydroxybutane-1,2,3-tricarboxylate <=> Succinate. (2S,3R)-3-Hydroxybutane-1,2,3-tricarboxylate <=> Pyruvate + Succinate (R00409, EC 4.1.3.30). Catalysed by isocitrate/methylisocitrate lyase: BOQ57_14455; methylisocitrate lyase: BOQ57_10990.
* Propanoyl-CoA <=> Propionyladenylate. Propionyladenylate + CoA <=> AMP + Propanoyl-CoA (R00926, EC 6.2.1.1). Catalysed by acetyl-CoA synthetase: BOQ57_17120.
* Propionyladenylate <=> Propanoate. ATP + Propanoate <=> Diphosphate + Propionyladenylate (R01354, EC 6.2.1.1). Catalysed by acetyl-CoA synthetase: BOQ57_17120.
* Propanoyl phosphate <=> Propanoyl-CoA. Propanoyl-CoA + Orthophosphate <=> Propanoyl phosphate + CoA (R00921, EC 2.3.1.8). Catalysed by phosphate acetyltransferase: BOQ57_04405; putative phosphotransacetylase: BOQ57_06455.
* 2-Oxobutanoate <=> Propanoyl-CoA. 2-Oxobutanoate + CoA <=> Propanoyl-CoA + Formate (R06987, EC 2.3.1.54). Catalysed by formate C-acetyltransferase: BOQ57_09785.
* Thiamin diphosphate + 2-Oxobutanoate => 2-(alpha-Hydroxypropyl)thiamine diphosphate. 2-Oxobutanoate + Thiamin diphosphate <=> 2-(alpha-Hydroxypropyl)thiamine diphosphate + CO2 (R10996, EC 1.2.4.4). Catalysed by 2-oxoisovalerate dehydrogenase E1 component subunit alpha: BOQ57_14705; 2-oxoisovalerate dehydrogenase E1 component subunit beta: BOQ57_14700.
* 2-(alpha-Hydroxypropyl)thiamine diphosphate + Enzyme N6-(lipoyl)lysine <=> Enzyme N6-(S-propyldihydrolipoyl)lysine + Thiamin diphosphate (R10997, EC 1.2.4.4). Catalysed by 2-oxoisovalerate dehydrogenase E1 component subunit alpha: BOQ57_14705; 2-oxoisovalerate dehydrogenase E1 component subunit beta: BOQ57_14700.
* Enzyme N6-(S-propyldihydrolipoyl)lysine => Enzyme N6-(dihydrolipoyl)lysine + Propanoyl-CoA. Propanoyl-CoA + Enzyme N6-(dihydrolipoyl)lysine <=> CoA + Enzyme N6-(S-propyldihydrolipoyl)lysine (R10998, EC 2.3.1.168). Catalysed by 2-oxoisovalerate dehydrogenase E2 component (dihydrolipoyl transacylase): BOQ57_14695.
* Enzyme N6-(dihydrolipoyl)lysine => Enzyme N6-(lipoyl)lysine. Enzyme N6-(dihydrolipoyl)lysine + NAD+ <=> Enzyme N6-(lipoyl)lysine + NADH + H+ (R07618, EC 1.8.1.4). Catalysed by dihydrolipoyl dehydrogenase: BOQ57_20150.
* Propanoate <=> Propanoyl phosphate. ATP + Propanoate <=> ADP + Propanoyl phosphate (R01353, EC 2.7.2.1). Catalysed by acetate kinase: BOQ57_04410, BOQ57_18720.
* Propenoyl-CoA => Propanoyl-CoA. Propanoyl-CoA + NADP+ <=> Propenoyl-CoA + NADPH + H+ (R00919, EC 1.3.1.-). Catalysed by acrylyl-CoA reductase (NADPH): BOQ57_00745.
* 3-Oxopropanoate <=> beta-Alanine. L-Alanine + 3-Oxopropanoate <=> Pyruvate + beta-Alanine (R00907, EC 2.6.1.18). Catalysed by beta-alanine--pyruvate transaminase: BOQ57_01110.
* beta-Alanine <=> 3-Oxopropanoate. beta-Alanine + 2-Oxoglutarate <=> 3-Oxopropanoate + L-Glutamate (R00908, EC 2.6.1.19). Catalysed by 4-aminobutyrate aminotransferase / (S)-3-amino-2-methylpropionate transaminase / 5-aminovalerate transaminase: BOQ57_15380.
* Acetyl-CoA => Malonyl-CoA. ATP + Acetyl-CoA + HCO3- <=> ADP + Orthophosphate + Malonyl-CoA (R00742, EC 6.4.1.2). Catalysed by acetyl-CoA carboxylase, biotin carboxylase subunit: BOQ57_17135; acetyl-CoA carboxylase carboxyl transferase subunit alpha: BOQ57_05775; acetyl-CoA carboxylase carboxyl transferase subunit beta: BOQ57_13720; acetyl-CoA carboxylase biotin carboxyl carrier protein: BOQ57_17130.
* (S)-Methylmalonate semialdehyde => Propanoyl-CoA. (S)-Methylmalonate semialdehyde + CoA + NAD+ <=> Propanoyl-CoA + CO2 + NADH + H+ (R00935, EC 1.2.1.27). Catalysed by malonate-semialdehyde dehydrogenase (acetylating) / methylmalonate-semialdehyde dehydrogenase: BOQ57_01115, BOQ57_12315.
* Succinate <=> Succinyl-CoA. ATP + Succinate + CoA <=> ADP + Orthophosphate + Succinyl-CoA (R00405, EC 6.2.1.5). Catalysed by succinyl-CoA synthetase alpha subunit: BOQ57_09730; succinyl-CoA synthetase beta subunit: BOQ57_09725.
* Glycerone phosphate => Methylglyoxal. Glycerone phosphate <=> Methylglyoxal + Orthophosphate (R01016, EC 4.2.3.3). Catalysed by methylglyoxal synthase: BOQ57_19995.
* Methylglyoxal => Hydroxyacetone. Methylglyoxal + NADPH + H+ <=> Hydroxyacetone + NADP+ (R02528, EC 1.1.1.-). Catalysed by NADP-dependent alcohol dehydrogenase: BOQ57_02445, BOQ57_21250.
* Hydroxyacetone => Propane-1,2-diol. Propane-1,2-diol + NAD+ <=> Hydroxyacetone + NADH + H+ (R10717, EC 1.1.1.6). Catalysed by glycerol dehydrogenase: BOQ57_10195, gldA (BOQ57_20885).
* (S)-Lactaldehyde <=> Methylglyoxal. (S)-Lactaldehyde + NAD+ <=> Methylglyoxal + NADH + H+ (R10715, EC 1.1.1.6). Catalysed by glycerol dehydrogenase: BOQ57_10195, gldA.

## Compounds on the reference map, across all species
Acetyl-CoA; Succinate; Thiamin diphosphate; Malonyl-CoA; Succinyl-CoA; beta-Alanine; Propanoyl-CoA; 2-Oxobutanoate; Glycerone phosphate; Propanoate; (S)-Lactate; 3-Oxopropanoate; (S)-Lactaldehyde; Propanal; Acrylic acid; Methylglyoxal; Propane-1,2-diol; (S)-Methylmalonyl-CoA; Propynoate; Lactoyl-CoA; Propenoyl-CoA; 3-Hydroxypropanoate; (R)-Methylmalonyl-CoA; Methylmalonate; 2-Methylcitrate; beta-Alanyl-CoA; Propanoyl phosphate; (Z)-But-2-ene-1,2,3-tricarboxylate; (2S,3R)-3-Hydroxybutane-1,2,3-tricarboxylate; Hydroxyacetone; 3-Hydroxypropionyl-CoA; Propane-1-ol; Propionyladenylate; 2-Hydroxybutanoic acid; 3-Oxopropionyl-CoA; (S)-Methylmalonate semialdehyde; Enzyme N6-(lipoyl)lysine; Enzyme N6-(dihydrolipoyl)lysine; 2-(alpha-Hydroxypropyl)thiamine diphosphate; Enzyme N6-(S-propyldihydrolipoyl)lysine; 2-Methyl-trans-aconitate

## Modules complete in this genome
* Methylcitrate cycle (M00982)

## Related pathways
* Glycolysis / Gluconeogenesis; Citrate cycle (TCA cycle); Glycine, serine and threonine metabolism; Cysteine and methionine metabolism; Valine, leucine and isoleucine degradation; beta-Alanine metabolism; Pyruvate metabolism; C5-Branched dibasic acid metabolism; Pantothenate and CoA biosynthesis
